C5-Branched dibasic acid metabolism - Humisphaera borealis
KEGG pathway hbs00660
Organism: Humisphaera borealis (Prokaryotes > Bacteria > Planctomycetota > Humisphaera)
The steps and any description are KEGG's general ones. This genome's genes are matched to them by orthology.
Class: Metabolism > Carbohydrate metabolism

Isoleucine biosynthesis, pyruvate => 2-oxobutanoate (module M00535, partly present)
1) Pyruvate => (R)-2-Methylmalate. Reaction R07399. No gene is listed for this step.
2) (R)-2-Methylmalate <=> 2-Methylmaleate. (R)-2-Methylmalate <=> 2-Methylmaleate + H2O (R03896, EC 4.2.1.35). Catalysed by 3-isopropylmalate/(R)-2-methylmalate dehydratase large subunit: IPV69_17445; 3-isopropylmalate/(R)-2-methylmalate dehydratase small subunit: IPV69_12020.
3) 2-Methylmaleate <=> D-erythro-3-Methylmalate. 2-Methylmaleate + H2O <=> D-erythro-3-Methylmalate (R03898, EC 4.2.1.35). Catalysed by 3-isopropylmalate/(R)-2-methylmalate dehydratase large subunit: IPV69_17445; 3-isopropylmalate/(R)-2-methylmalate dehydratase small subunit: IPV69_12020.
4) D-erythro-3-Methylmalate <=> 2-Oxobutanoate. 2-Oxobutanoate + CO2 + NADH + H+ <=> D-erythro-3-Methylmalate + NAD+ (R00994, EC 1.1.1.85). Catalysed by 3-isopropylmalate dehydrogenase: IPV69_01765.

Further reactions
* Pyruvate => (S)-2-Acetolactate. (S)-2-Acetolactate + CO2 <=> 2 Pyruvate (R00226, EC 2.2.1.6). Catalysed by acetolactate synthase I/II/III large subunit: ilvB (IPV69_12980); acetolactate synthase I/III small subunit: ilvN (IPV69_09565).
* Itaconate <=> Itaconyl-CoA. ATP + Itaconate + CoA <=> ADP + Orthophosphate + Itaconyl-CoA (R02404, EC 6.2.1.5). Catalysed by succinyl-CoA synthetase alpha subunit: sucD (IPV69_03675); succinyl-CoA synthetase beta subunit: sucC (IPV69_14690).
